Homoserine biosynthesis

Organism: Vigna unguiculata
Source: Plant Reactome R-VUN-1119295; GO: L-homoserine biosynthetic process (GO:0009090)

Inferred computationally, by protein orthology, from the curated rice pathway; names of forms and residue numbers follow that pathway's proteins.

Parent pathway: Amino acid biosynthesis

Steps in order:

Step 1: aspartate kinase
L-Asp + ATP -> L-aspartyl-4-phosphate + ADP
Takes place in: cytosol
Catalyst: aspartate kinase, aspartate kinase activity (EC 2.7.2.4)
Where:
  L-Asp = L-aspartate(1-)
  L-aspartyl-4-phosphate = 4-phospho-L-aspartic acid
  aspartate kinase = any of Vigun04g105000.v1.2, Homologues of bifunctional aspartokinase/homoserine dehydrogenase (LOC_OS08G25390.1)
  Homologues of bifunctional aspartokinase/homoserine dehydrogenase (LOC_OS08G25390.1) = any of Vigun01g251100.v1.2, Vigun03g176400.v1.2
Next: step 2
Leads on, in another pathway, to: aspartate-semialdehyde dehydrogenase plastidic (in Lysine biosynthesis VI)

Step 2: aspartate-semialdehyde dehydrogenase
L-aspartyl-4-phosphate + NADPH + H+ -> L-aspartate-semialdehyde + NADP+ + Pi
Takes place in: cytosol
Catalyst: aspartate-semialdehyde dehydrogenase, aspartate-semialdehyde dehydrogenase (NADP+) activity (EC 1.2.1.11)
Where:
  L-aspartate-semialdehyde = L-aspartic 4-semialdehyde
  aspartate-semialdehyde dehydrogenase = any of Vigun02g012400.v1.2, Vigun03g009600.v1.2
Next: step 3
Leads on, in another pathway, to: dihydrodipicolinate synthase (in Lysine biosynthesis I)

Step 3: homoserine dehydrogenase
L-aspartate-semialdehyde + H+ + NAD(P)H -> homoserine + NAD(P)+
Takes place in: cytosol
Catalyst: homoserine dehydrogenase, homoserine dehydrogenase activity (EC 1.1.1.3)
Where:
  NAD(P)H = any of NADH, NADPH
  homoserine = L-homoserine
  NAD(P)+ = any of NAD+, NADP+
  homoserine dehydrogenase = any of Vigun06g015100.v1.2, Homologues of bifunctional aspartokinase/homoserine dehydrogenase (LOC_OS08G25390.1)
Leads on, in another pathway, to: homoserine kinase (in Methionine biosynthesis II)

Genes (6): Vigun01g251100.v1.2, Vigun02g012400.v1.2, Vigun03g009600.v1.2, Vigun03g176400.v1.2, Vigun04g105000.v1.2, Vigun06g015100.v1.2